Protein processing in endoplasmic reticulum - Geothrix oryzae
KEGG pathway gex04141
Organism: Geothrix oryzae (Prokaryotes > Bacteria > Acidobacteriota > Geothrix)
Projected from a reference pathway through KEGG orthologs, so not all of it need apply to this organism.
Only part of this genome's gene assignments is listed here.
Class: Genetic Information Processing > Folding, sorting and degradation

Genes:
- GETHOR_05950: heat-shock protein Hsp20 [K13993]
